A KEGG organism pathway
Organism: Corynebacterium cystitidis (Prokaryotes > Bacteria > Actinomycetota > Corynebacterium)
Projected from a reference pathway through KEGG orthologs, so not all of it need apply to this organism.

[Interactions and regulation (reference wiring, genes placed by orthology)]
* beta-Lactam antibiotics inhibits ftsI.

[Genes]
* BglS' (SAMEA4530656_0125): beta-glucosidase-related glycosidase [K01207; EC 3.2.1.52]
* ybbD (SAMEA4530656_2884): beta-N-acetylglucosaminidase [K01207; EC 3.2.1.52]
* ftsI (SAMEA4530656_0727): penicillin-binding protein [K03587; EC 3.4.16.4]

This pathway is beta-Lactam resistance - Corynebacterium cystitidis.
KEGG pathway ccys01501
Class: Human Diseases > Drug resistance: antimicrobial
